EMBL GEMs Thioclava marina 11 10 0 13: PHAs Metabolism
Organism: Thioclava marina 11 10 0 13
16 reactions and 2 genes.
The model file names no subsystems; reactions are grouped by the subsystem or pathway that their identifiers have in BiGG, VMH, KEGG or MetaCyc, so a group may be only a fragment of its pathway.

1. 3 Hydroxyacyl ACPCoA Transacylase
   (R)-3-Hydroxydodecanoyl-[acyl-carrier protein] + Coenzyme A <=> Acyl carrier protein + (R)-3-Hydroxydodecanoyl-CoA  (cytosol)

2. PHAPC120
   (R)-3-Hydroxydodecanoyl-CoA + Medium-chain length Polyhydroxyalkanoate growing. => Coenzyme A + C12:0-Medium-chain length Polyhydroxyalkanoate.  (cytosol)
   Genes: WP_078573394.1

3. DPHAPC120
   Coenzyme A + C12:0-Medium-chain length Polyhydroxyalkanoate. => (R)-3-Hydroxydodecanoyl-CoA + Medium-chain length Polyhydroxyalkanoate growing.  (cytosol)

4. R  Hydroxyacyl CoANADP oxidoreductase
   3-Oxododecanoyl-CoA + H+ + Nicotinamide adenine dinucleotide phosphate - reduced <=> Nicotinamide adenine dinucleotide phosphate + (R)-3-Hydroxydodecanoyl-CoA  (cytosol)
   Genes: WP_078573607.1

5. PHAPC100
   (R)-Hydroxydecanoyl-CoA + Medium-chain length Polyhydroxyalkanoate growing. => Coenzyme A + C10:0-Medium-chain length Polyhydroxyalkanoate.  (cytosol)
   Genes: WP_078573394.1

6. DPHAPC100
   Coenzyme A + C10:0-Medium-chain length Polyhydroxyalkanoate. => (R)-Hydroxydecanoyl-CoA + Medium-chain length Polyhydroxyalkanoate growing.  (cytosol)

7. PHAPC121
   (R)-Hydroxydodecanoyl-5-en-CoA + Medium-chain length Polyhydroxyalkanoate growing. => Coenzyme A + C12:1-Medium-chain length Polyhydroxyalkanoate.  (cytosol)
   Genes: WP_078573394.1

8. DPHAPC121
   Coenzyme A + C12:1-Medium-chain length Polyhydroxyalkanoate. => (R)-Hydroxydodecanoyl-5-en-CoA + Medium-chain length Polyhydroxyalkanoate growing.  (cytosol)

9. PHAPC140
   (R)-3-hydroxytetradecanoyl-coa + Medium-chain length Polyhydroxyalkanoate growing. => Coenzyme A + C14:0-Medium-chain length Polyhydroxyalkanoate.  (cytosol)
   Genes: WP_078573394.1

10. DPHAPC140
   Coenzyme A + C14:0-Medium-chain length Polyhydroxyalkanoate. => (R)-3-hydroxytetradecanoyl-coa + Medium-chain length Polyhydroxyalkanoate growing.  (cytosol)

11. PHAPC141
   (R)-3-hydroxy-cis-myristol-7-eoyl-CoA + Medium-chain length Polyhydroxyalkanoate growing. => Coenzyme A + C14:1-Medium-chain length Polyhydroxyalkanoate.  (cytosol)
   Genes: WP_078573394.1

12. DPHAPC141
   Coenzyme A + C14:1-Medium-chain length Polyhydroxyalkanoate. => (R)-3-hydroxy-cis-myristol-7-eoyl-CoA + Medium-chain length Polyhydroxyalkanoate growing.  (cytosol)

13. PHAPC60
   (R)-Hydroxyhexanoyl-CoA + Medium-chain length Polyhydroxyalkanoate growing. => Coenzyme A + C6:0-Medium-chain length Polyhydroxyalkanoate  (cytosol)
   Genes: WP_078573394.1

14. DPHAPC60
   Coenzyme A + C6:0-Medium-chain length Polyhydroxyalkanoate => (R)-Hydroxyhexanoyl-CoA + Medium-chain length Polyhydroxyalkanoate growing.  (cytosol)

15. PHAPC80
   (R)-Hydroxyoctanoyl-CoA + Medium-chain length Polyhydroxyalkanoate growing. => Coenzyme A + C8:0-Medium-chain length Polyhydroxyalkanoate.  (cytosol)
   Genes: WP_078573394.1

16. DPHAPC80
   Coenzyme A + C8:0-Medium-chain length Polyhydroxyalkanoate. => (R)-Hydroxyoctanoyl-CoA + Medium-chain length Polyhydroxyalkanoate growing.  (cytosol)

Genes: WP_078573394.1, WP_078573607.1